Lipid metabolism > glycerolipid biosynthesis > phosphatidylethanolamine > mitochondrial phosphatidylserine decarboxylation pathway
Capsicum annuum, MapMan bin assignment (PLAZA 5.0)

Identifier: 5.2.4.3
Parent bin: Lipid metabolism > glycerolipid biosynthesis > phosphatidylethanolamine
Child terms with annotated genes: Lipid metabolism > glycerolipid biosynthesis > phosphatidylethanolamine > mitochondrial phosphatidylserine decarboxylation pathway > phosphatidylserine-transfer-dependent route (3); Lipid metabolism > glycerolipid biosynthesis > phosphatidylethanolamine > mitochondrial phosphatidylserine decarboxylation pathway > membrane juxtaposition-dependent route (2); Lipid metabolism > glycerolipid biosynthesis > phosphatidylethanolamine > mitochondrial phosphatidylserine decarboxylation pathway > phosphatidylserine decarboxylase (1)

Lipid metabolism > glycerolipid biosynthesis > phosphatidylethanolamine > mitochondrial phosphatidylserine decarboxylation pathway > phosphatidylserine-transfer-dependent route (3):
CAN.G11.20, CAN.G1181.10, CAN.G575.64

Lipid metabolism > glycerolipid biosynthesis > phosphatidylethanolamine > mitochondrial phosphatidylserine decarboxylation pathway > membrane juxtaposition-dependent route (2):
CAN.G651.4, CAN.G727.1

Lipid metabolism > glycerolipid biosynthesis > phosphatidylethanolamine > mitochondrial phosphatidylserine decarboxylation pathway > phosphatidylserine decarboxylase (1):
CAN.G62.33
